Aromatic Compounds Degradation, B Ketoadipate pathway in Aquiflexum balticum DSM 16537
Subsystem of EMBL GEMs Aquiflexum balticum DSM 16537, a genome-scale metabolic model of Aquiflexum balticum DSM 16537. It holds 4 reactions and 3 genes.
The model file names no subsystems; reactions are grouped by the subsystem or pathway that their identifiers have in BiGG, VMH, KEGG or MetaCyc, so a group may be only a fragment of its pathway.

1. Dehydroshikimate dehydratase, EC 4.2.1.118
   3-Dehydroshikimate => H2O + 3,4-Dihydroxybenzoate  (cytosol)
   Genes: WP_084119645.1

2. Protocatechuate 3 4 dioxygenase, EC 1.13.11.3
   O2 + 3,4-Dihydroxybenzoate => 2 H+ + Cis,cis-Butadiene-1,2,4-tricarboxylate  (cytosol)

3. MUCCY kt, EC 5.5.1.2
   H+ + Cis,cis-Butadiene-1,2,4-tricarboxylate => 4-Carboxymuconolactone  (cytosol)

4. 3-oxoadipate enol-lactone hydrolase, EC 3.1.1.24
   H2O + 5-Oxo-4,5-dihydrofuran-2-acetate => H+ + 3-Oxoadipate  (cytosol)
   Genes: WP_084119816.1 or WP_084123432.1

Genes: WP_084119645.1, WP_084119816.1, WP_084123432.1